Dbt
Organism: Rattus norvegicus (translated from human by orthology)
Modification: phosphorylation
Evidence: text mining, prediction, high-throughput screens or automatic expansion of pathway diagrams; not curated as such by hand; the effect may be indirect

Proteins and sites reported downstream:
- Esr1: Ser123 [REACH, Sparser; PMID 18045504]